Pathway: Stilbenoid, diarylheptanoid and gingerol biosynthesis - Solanum verrucosum
KEGG pathway sver00945
Organism: Solanum verrucosum (Eukaryotes > Plants > Eudicots > Nightshade family)
Genes are placed on KEGG's reference pathway by orthology. The organism may not use every step.
Only part of this genome's gene assignments is listed here.
Class: Metabolism > Biosynthesis of other secondary metabolites

Stilbenoids are a group of phenolic compounds, biosynthetically interrelated through their common origin from a C6-C2-C6 intermediate, such as resveratol found in grapes. Stilbenoids can also exist as glycosides (e.g., piceid). Combretastatins are potentially useful stilbenoid natural products with known antitumor activity. Diarylheptanoid is a compound group having phenyl rings at 1,7 positions of n-heptane (C6-C7-C6), such as curcumin found in the ginger family. [6]-Gingerol is a major active component of ginger and has diverse pharmacologic effects.

Reactions:
  Caffeoyl-CoA => Feruloyl-CoA. S-Adenosyl-L-methionine + Caffeoyl-CoA <=> S-Adenosyl-L-homocysteine + Feruloyl-CoA (R01942, EC 2.1.1.104). Catalysed by caffeoyl-CoA O-methyltransferase: 125830202, 125834134.
